MapMan bin: Protein biosynthesis > organelle machinery > mitochondrial ribosome > large ribosomal subunit proteome > component mtRPL17
Species: Magnolia biondii
Database: MapMan bin assignment (PLAZA 5.0)
Identifier: 17.7.1.1.16
Parent bin: Protein biosynthesis > organelle machinery > mitochondrial ribosome > large ribosomal subunit proteome

Genes assigned to this bin (1):
- MBI10_g06742_MAGBIO
